S-adenosyl-L-methionine biosynthesis in Yersinia thracica

Class: Amino-acid biosynthesis. Proteins placed by automatic annotation (unreviewed entries).

Sub-pathway: S-adenosyl-L-methionine from L-methionine
Step 1 of 1: methionine adenosyltransferase (EC 2.5.1.6). Genes: metK (ERS008472_01823, A0A0T9PDV6)
  L-methionine + ATP + H2O = S-adenosyl-L-methionine + phosphate + diphosphate [RHEA:21080]
